A KEGG organism pathway
Organism: Paludibaculum fermentans (Prokaryotes > Bacteria > Acidobacteriota > Paludibaculum)
Genes are placed on KEGG's reference pathway by orthology. The organism may not use every step.

Reaction sequence 1
Step 1: Propanoyl-CoA => (S)-Methylmalonyl-CoA. ATP + Propanoyl-CoA + HCO3- <=> ADP + Orthophosphate + (S)-Methylmalonyl-CoA (R01859, EC 6.4.1.3). Catalysed by propionyl-CoA carboxylase alpha subunit: accC (IRI77_20005); propionyl-CoA carboxylase beta subunit: IRI77_20000.
Step 2: (S)-Methylmalonyl-CoA <=> (R)-Methylmalonyl-CoA. (R)-Methylmalonyl-CoA <=> (S)-Methylmalonyl-CoA (R02765, EC 5.1.99.1). Catalysed by methylmalonyl-CoA/ethylmalonyl-CoA epimerase: IRI77_05270.
Step 3: (R)-Methylmalonyl-CoA <=> Succinyl-CoA (R00833, EC 5.4.99.2). Catalysed by methylmalonyl-CoA mutase: IRI77_05275, scpA (IRI77_05280); methylmalonyl-CoA mutase, N-terminal domain: IRI77_23665; methylmalonyl-CoA mutase, C-terminal domain: IRI77_23670.

Further reactions
  L-Leucine <=> 4-Methyl-2-oxopentanoate. L-Leucine + 2-Oxoglutarate <=> 4-Methyl-2-oxopentanoate + L-Glutamate (R01090, EC 2.6.1.42). Catalysed by branched-chain amino acid aminotransferase: IRI77_10810, IRI77_32995.
  4-Methyl-2-oxopentanoate + Thiamin diphosphate => 3-Methyl-1-hydroxybutyl-ThPP. 4-Methyl-2-oxopentanoate + Thiamin diphosphate <=> 3-Methyl-1-hydroxybutyl-ThPP + CO2 (R07601, EC 1.2.4.4). Catalysed by 2-oxoisovalerate dehydrogenase E1 component: IRI77_01245, IRI77_15140.
  3-Methyl-1-hydroxybutyl-ThPP + Enzyme N6-(lipoyl)lysine <=> [Dihydrolipoyllysine-residue (2-methylpropanoyl)transferase] S-(3-methylbutanoyl)dihydrolipoyllysine + Thiamin diphosphate (R07602, EC 1.2.4.4). Catalysed by 2-oxoisovalerate dehydrogenase E1 component: IRI77_01245, IRI77_15140.
  Enzyme N6-(dihydrolipoyl)lysine => Enzyme N6-(lipoyl)lysine. Enzyme N6-(dihydrolipoyl)lysine + NAD+ <=> Enzyme N6-(lipoyl)lysine + NADH + H+ (R07618, EC 1.8.1.4). Catalysed by dihydrolipoyl dehydrogenase: lpdA (IRI77_20940).
  3-Methylbutanoyl-CoA => 3-Methylcrotonyl-CoA. 3-Methylbutanoyl-CoA + FAD <=> 3-Methylcrotonyl-CoA + FADH2 (R04095, EC 1.3.8.7). Catalysed by acyl-CoA dehydrogenase: IRI77_16020.
  3-Methylcrotonyl-CoA => 3-Methylglutaconyl-CoA. ATP + 3-Methylcrotonyl-CoA + HCO3- <=> ADP + Orthophosphate + 3-Methylglutaconyl-CoA (R04138, EC 6.4.1.4). Catalysed by 3-methylcrotonyl-CoA carboxylase beta subunit: IRI77_08090.
  4-Methyl-2-oxopentanoate => 3-Methylbutanoyl-CoA. 4-Methyl-2-oxopentanoate + CoA + 2 Oxidized ferredoxin <=> 3-Methylbutanoyl-CoA + CO2 + 2 Reduced ferredoxin + H+ (R08566, EC 1.2.7.7). Catalysed by 2-oxoisovalerate ferredoxin oxidoreductase alpha subunit: IRI77_33005; 2-oxoisovalerate ferredoxin oxidoreductase beta subunit: IRI77_33000.
  3-Methyl-2-oxobutanoic acid + Thiamin diphosphate => 2-Methyl-1-hydroxypropyl-ThPP. 3-Methyl-2-oxobutanoic acid + Thiamin diphosphate <=> 2-Methyl-1-hydroxypropyl-ThPP + CO2 (R07599, EC 1.2.4.4). Catalysed by 2-oxoisovalerate dehydrogenase E1 component: IRI77_01245, IRI77_15140.
  2-Methyl-1-hydroxypropyl-ThPP + Enzyme N6-(lipoyl)lysine <=> [Dihydrolipoyllysine-residue (2-methylpropanoyl)transferase] S-(2-methylpropanoyl)dihydrolipoyllysine + Thiamin diphosphate (R07600, EC 1.2.4.4). Catalysed by 2-oxoisovalerate dehydrogenase E1 component: IRI77_01245, IRI77_15140.
  (S)-3-Methyl-2-oxopentanoic acid + Thiamin diphosphate => 2-Methyl-1-hydroxybutyl-ThPP. (S)-3-Methyl-2-oxopentanoic acid + Thiamin diphosphate <=> 2-Methyl-1-hydroxybutyl-ThPP + CO2 (R07603, EC 1.2.4.4). Catalysed by 2-oxoisovalerate dehydrogenase E1 component: IRI77_01245, IRI77_15140.
  Enzyme N6-(lipoyl)lysine + 2-Methyl-1-hydroxybutyl-ThPP => [Dihydrolipoyllysine-residue (2-methylpropanoyl)transferase] S-(2-methylbutanoyl)dihydrolipoyllysine + Thiamin diphosphate. 2-Methyl-1-hydroxybutyl-ThPP + Enzyme N6-(lipoyl)lysine <=> [Dihydrolipoyllysine-residue (2-methylpropanoyl)transferase] S-(2-methylbutanoyl)dihydrolipoyllysine + Thiamin diphosphate (R07604, EC 1.2.4.4). Catalysed by 2-oxoisovalerate dehydrogenase E1 component: IRI77_01245, IRI77_15140.
  (S)-2-Methylbutanoyl-CoA => 2-Methylbut-2-enoyl-CoA. (S)-2-Methylbutanoyl-CoA + Acceptor <=> 2-Methylbut-2-enoyl-CoA + Reduced acceptor (R03172, EC 1.3.8.5, 1.3.8.7). Catalysed by acyl-CoA dehydrogenase: IRI77_16020; short-chain 2-methylacyl-CoA dehydrogenase: IRI77_14895.
  2-Methylacetoacetyl-CoA => Propanoyl-CoA + Acetyl-CoA. Propanoyl-CoA + Acetyl-CoA <=> CoA + 2-Methylacetoacetyl-CoA (R00927, EC 2.3.1.16). Catalysed by acetyl-CoA acyltransferase: IRI77_31620.
  Acetyl-CoA <=> Acetoacetyl-CoA. 2 Acetyl-CoA <=> CoA + Acetoacetyl-CoA (R00238, EC 2.3.1.16, 2.3.1.9). Catalysed by acetyl-CoA C-acetyltransferase: IRI77_07660, IRI77_22295; acetyl-CoA acyltransferase: IRI77_31620.
  2-Methylpropanoyl-CoA => 2-Methylprop-2-enoyl-CoA. 2-Methylpropanoyl-CoA + Acceptor <=> 2-Methylprop-2-enoyl-CoA + Reduced acceptor (R02661, EC 1.3.8.5, 1.3.8.7). Catalysed by acyl-CoA dehydrogenase: IRI77_16020; short-chain 2-methylacyl-CoA dehydrogenase: IRI77_14895.
  Acetoacetate => Acetoacetyl-CoA. ATP + Acetoacetate + CoA <=> AMP + Diphosphate + Acetoacetyl-CoA (R01357, EC 6.2.1.16). Catalysed by acetoacetyl-CoA synthetase: IRI77_24365.
  L-Valine <=> 3-Methyl-2-oxobutanoic acid. L-Valine + 2-Oxoglutarate <=> 3-Methyl-2-oxobutanoic acid + L-Glutamate (R01214, EC 2.6.1.42). Catalysed by branched-chain amino acid aminotransferase: IRI77_10810, IRI77_32995.
  3-Methyl-2-oxobutanoic acid => 2-Methylpropanoyl-CoA. 3-Methyl-2-oxobutanoic acid + CoA + 2 Oxidized ferredoxin <=> 2-Methylpropanoyl-CoA + CO2 + 2 Reduced ferredoxin + H+ (R07160, EC 1.2.7.7). Catalysed by 2-oxoisovalerate ferredoxin oxidoreductase alpha subunit: IRI77_33005; 2-oxoisovalerate ferredoxin oxidoreductase beta subunit: IRI77_33000.
  2-Methyl-3-oxopropanoate => Propanoyl-CoA. 2-Methyl-3-oxopropanoate + CoA + NAD+ <=> Propanoyl-CoA + CO2 + NADH + H+ (R00922, EC 1.2.1.27). Catalysed by malonate-semialdehyde dehydrogenase (acetylating) / methylmalonate-semialdehyde dehydrogenase: IRI77_09310.
  (S)-3-Methyl-2-oxopentanoic acid => (S)-2-Methylbutanoyl-CoA. (S)-3-Methyl-2-oxopentanoic acid + CoA + 2 Oxidized ferredoxin <=> (S)-2-Methylbutanoyl-CoA + CO2 + 2 Reduced ferredoxin + H+ (R08567, EC 1.2.7.7). Catalysed by 2-oxoisovalerate ferredoxin oxidoreductase alpha subunit: IRI77_33005; 2-oxoisovalerate ferredoxin oxidoreductase beta subunit: IRI77_33000.
  L-Isoleucine <=> (S)-3-Methyl-2-oxopentanoic acid. L-Isoleucine + 2-Oxoglutarate <=> (S)-3-Methyl-2-oxopentanoic acid + L-Glutamate (R02199, EC 2.6.1.42). Catalysed by branched-chain amino acid aminotransferase: IRI77_10810, IRI77_32995.
  L-3-Aminoisobutanoate <=> (S)-Methylmalonate semialdehyde. L-3-Aminoisobutanoate + 2-Oxoglutarate <=> (S)-Methylmalonate semialdehyde + L-Glutamate (R04188, EC 2.6.1.22). Catalysed by 4-aminobutyrate aminotransferase / (S)-3-amino-2-methylpropionate transaminase / 5-aminovalerate transaminase: IRI77_24570, IRI77_31740.

Name of this pathway: Valine, leucine and isoleucine degradation - Paludibaculum fermentans
KEGG pathway pfer00280
Class: Metabolism > Amino acid metabolism

Modules complete in this genome
  Propanoyl-CoA metabolism, propanoyl-CoA => succinyl-CoA (M00741)
